# Protein biosynthesis > ribosome biogenesis > small ribosomal subunit (SSU) > SSU proteome > component eS4

Organism: Beta vulgaris subsp. vulgaris
Source: MapMan bin assignment (MapMan store resource 534)

Genes assigned to this bin (3):
- bv5_103220_ecia
- bv7_175230_wsze
- bv_004870_yskr

Identifier: 17.1.3.1.4
Parent bin: Protein biosynthesis > ribosome biogenesis > small ribosomal subunit (SSU) > SSU proteome
